Oxidoreductases: acting on paired donors, with incorporation or reduction of molecular oxygen. The oxygen incorporated need not be derived from O2 (EC 1.14) in the metabolic network bigg_iEK1008 of Mycobacterium tuberculosis (strain ATCC 25618 / H37Rv)

- Stearoyl CoA desaturase n C180CoA n C181CoA (DESAT18): octadecanoyl-CoA + NADPH + H(+) + O2 => (9Z)-octadecenoyl-CoA + NADP(+) + 2 H2O [cytoplasm]. Genes: desA1 and desA2 and desA3. EC 1.14.19.n4
- Palmitoyl CoA desaturase n C160CoA n C161CoA (DESAT16): hexadecanoyl-CoA + NADPH + H(+) + O2 => (9Z)-hexadecenoyl-CoA + NADP(+) + 2 H2O [cytoplasm]. Genes: desA3. EC 1.14.19.1
